Organism: Achromobacter animicus. Proteins placed by automatic annotation (unreviewed entries).

Sub-pathway: protein N(6)-(lipoyl)lysine from lipoate
Step 1 of 2: lipoate--protein ligase (EC 6.3.1.20). Genes: LMG26690_00895 (A0A6S6Z9R5)
  L-lysyl-[lipoyl-carrier protein] + (R)-lipoate + ATP = N(6)-[(R)-lipoyl]-L-lysyl-[lipoyl-carrier protein] + AMP + diphosphate + H(+) [RHEA:49288]

Pathway: protein lipoylation via exogenous pathway (protein modification) in Achromobacter animicus.
